Organism: Zea mays
Source: MapMan bin assignment (PLAZA 5.0)

Genes assigned to this bin (1):
- LOC103631932 (GYF domain-containing protein)

MapMan bin: External stimuli response > virus > virus infection > susceptibility factor (EXA1)
Identifier: 26.11.3.1
Parent bin: External stimuli response > virus > virus infection
